Oxidative Phosphorylation in Moraxella oblonga NBRC 102422
Subsystem of EMBL GEMs Moraxella oblonga NBRC 102422, a genome-scale metabolic model of Moraxella oblonga NBRC 102422. It holds 13 reactions and 25 genes.
The model file names no subsystems; reactions are grouped by the subsystem or pathway that their identifiers have in BiGG, VMH, KEGG or MetaCyc, so a group may be only a fragment of its pathway.

- ADP [cytosol] + Phosphate [cytosol] + 4 H+ [periplasm] -> ATP [cytosol] + 3 H+ [cytosol] + H2O [cytosol]. ATP synthase (four protons for one ATP) (periplasm) (EC 3.6.3.14), encoded by WP_066800960.1 and WP_066800963.1 and WP_066800965.1 and WP_066800967.1 and WP_066800970.1 and WP_066800972.1 and WP_066800974.1 and WP_066800976.1.
- D-Lactate + Ubiquinone-8 -> Pyruvate + Ubiquinol-8 in the cytosol. D-lactate dehydrogenase, encoded by WP_066805167.1.
- L-Lactate + Ubiquinone-8 -> Pyruvate + Ubiquinol-8 in the cytosol. L-Lactate dehydrogenase (ubiquinone) (EC 1.1.2.3), encoded by WP_066801275.1.
- L-Lactate + Menaquinone 8 -> Menaquinol 8 + Pyruvate in the cytosol. L-Lactate dehydrogenase (menaquinone) (EC 1.1.2.3), encoded by WP_066801275.1.
- H+ + NADPH + Ubiquinone-8 -> NADP+ + Ubiquinol-8 in the cytosol. NADPH Quinone Reductase (Ubiquinone-8), encoded by WP_066802707.1 or WP_066803785.1 or WP_066804689.1 or WP_066805549.1.
- H+ + Menaquinone 8 + NADPH -> Menaquinol 8 + NADP+ in the cytosol. NADPH Quinone Reductase (Menaquinone-8), encoded by WP_066803785.1 or WP_066804689.1 or WP_066805549.1.
- 2-Demethylmenaquinone 8 + H+ + NADPH -> 2-Demethylmenaquinol 8 + NADP+ in the cytosol. NADPH Quinone Reductase (2-Demethylmenaquinone-8), encoded by WP_066803785.1 or WP_066804689.1 or WP_066805549.1.
- NAD+ + NADPH -> NADH + NADP+ in the cytosol. NAD transhydrogenase (EC 1.6.1.3), encoded by WP_084349721.1.
- FADH2 + Ubiquinone-8 -> FAD + Ubiquinol-8 in the cytosol. Succinate dehyrdogenase, encoded by WP_066804125.1 and WP_066804127.1 and WP_066804129.1 and WP_084349687.1.
- Ubiquinone-8 + Succinate -> Fumarate + Ubiquinol-8 in the cytosol. Succinate dehydrogenase (irreversible), encoded by WP_066804125.1 and WP_066804127.1 and WP_066804129.1 and WP_084349687.1.
- H+ + NADPH + Oxidized thioredoxin -> NADP+ + Reduced thioredoxin in the cytosol. Thioredoxin reductase (NADPH) (EC 1.8.1.9), encoded by WP_066800342.1 or (WP_066800342.1 and WP_066802612.1) or (WP_066800342.1 and WP_066802696.1).
- 0.5 O2 + 2 Ferrocytochrome c C42H53FeN8O6S2 -> H2O + 2 Ferricytochrome c in the cytosol. CYO1b, no gene assigned.
- 2 H+ [cytosol] + Ubiquinol-8 [cytosol] + 2 Ferricytochrome c [cytosol] -> Ubiquinone-8 [cytosol] + 2 H+ [periplasm] + 2 Ferrocytochrome c C42H53FeN8O6S2 [cytosol]. CYO1 KT, encoded by WP_066803565.1 and WP_066803568.1 and WP_066803574.1.